L-leucine biosynthesis in Vibrio parahaemolyticus RIMD 2210633

Class: Amino-acid biosynthesis. Proteins placed by automatic annotation (unreviewed entries).

Sub-pathway: L-leucine from 3-methyl-2-oxobutanoate
Step 4 of 4: branched-chain-amino-acid transaminase (EC 2.6.1.42). Genes: ilvE (VP3060, Q87KB7)
  L-leucine + 2-oxoglutarate = 4-methyl-2-oxopentanoate + L-glutamate [RHEA:18321]
  L-valine + 2-oxoglutarate = 3-methyl-2-oxobutanoate + L-glutamate [RHEA:24813]
  L-isoleucine + 2-oxoglutarate = (S)-3-methyl-2-oxopentanoate + L-glutamate [RHEA:24801]
